# Solute transport > carrier-mediated transport > APC superfamily > potassium cation transporter (HAK/KUP/KT)

Organism: Amborella trichopoda
Source: MapMan bin assignment (PLAZA 5.0)

Genes assigned to this bin (19):
- ATR0582G289
- ATR0665G288
- ATR0665G557
- ATR0118G021
- ATR0706G116
- ATR0681G378
- ATR0681G074
- ATR0706G285
- ATR0706G228
- ATR0686G057
- ATR0109G014
- ATR1149G137
- ATR0118G014
- ATR0691G183
- ATR0605G052
- ATR0598G157
- ATR0580G039
- ATR0580G002
- ATR0582G073

Identifier: 24.2.3.11
Parent bin: Solute transport > carrier-mediated transport > APC superfamily
